One subsystem of 16bestgem Ectocarpus crouaniorum 2c MALE, a genome-scale metabolic model of Ectocarpus crouaniorum: 4 reactions and 9 genes.

1. Kynurenine 3-monooxygenase
   L-kynurenine + dioxygen + NADPH + H+ -> 3-hydroxy-L-kynurenine + H2O + NADP+  (cytosol)
   Genes: (E_crouaniorum_2c_M_contig10_1203_1) or (E_crouaniorum_2c_M_contig31_9636_1) or (E_crouaniorum_2c_M_contig33_10186_1 and E_crouaniorum_2c_M_contig78_16723_1) or (E_crouaniorum_2c_M_contig23_6872_1) or (E_crouaniorum_2c_M_contig31_9789_1) or (E_crouaniorum_2c_M_contig2_5060_1) or (E_crouaniorum_2c_M_contig7_16482_1) or (E_crouaniorum_2c_M_contig33_10186_1) or (E_crouaniorum_2c_M_contig78_16723_1)

2. rxn02467
   4-(2-aminophenyl)-2,4-dioxobutanoate -> kynurenate + H2O + H+  (cytosol)

3. rxn02780
   4-(2-amino-3-hydroxyphenyl)-2,4-dioxobutanoate -> xanthurenate + H2O  (cytosol)

4. D-tryptophan:oxygen 2,3-oxidoreductase (decyclizing)
   L-tryptophan + dioxygen -> N-Formyl-L-kynurenine  (cytosol)
   Genes: E_crouaniorum_2c_M_contig12_2056_1

Subsystem: L-tryptophan degradation XI (mammalian, via kynurenine)